Pathway: Aminoacyl-tRNA biosynthesis - Occallatibacter bavaricus
KEGG pathway obv00970
Organism: Occallatibacter bavaricus (Prokaryotes > Bacteria > Acidobacteriota > Occallatibacter)
Genes are placed on KEGG's reference pathway by orthology. The organism may not use every step.
Only part of this genome's gene assignments is listed here.
Class: Genetic Information Processing > Translation

## Reactions
L-Asparagine => L-Asparaginyl-tRNA(Asn). ATP + L-Asparagine + tRNA(Asn) <=> AMP + Diphosphate + L-Asparaginyl-tRNA(Asn) (R03648, EC 6.1.1.22). Catalysed by asparaginyl-tRNA synthetase: asnS (P8935_02710).
L-Asparaginyl-tRNA(Asn) => L-Aspartyl-tRNA(Asn). L-Asparaginyl-tRNA(Asn) + L-Glutamate + Orthophosphate + ADP <=> L-Aspartyl-tRNA(Asn) + L-Glutamine + ATP + H2O (R04212, EC 6.3.5.6). Catalysed by aspartyl-tRNA(Asn)/glutamyl-tRNA(Gln) amidotransferase subunit B: gatB (P8935_10045).
Glutaminyl-tRNA => L-Glutamyl-tRNA(Gln). Glutaminyl-tRNA + L-Glutamate + Orthophosphate + ADP <=> L-Glutamyl-tRNA(Gln) + L-Glutamine + ATP + H2O (R03905, EC 6.3.5.7). Catalysed by aspartyl-tRNA(Asn)/glutamyl-tRNA(Gln) amidotransferase subunit B: gatB.
